Aminoacyl-tRNA synthetases in Halopseudomonas nanhaiensis SCS 2-3

Genome GCF_020025155.1 (Gammaproteobacteria); 22 of 26 orthologous groups present.

- AlaS, Alanyl-tRNA synthetase (COG0013; EC 6.1.1.7): KEM63_RS11675 (WP_223651828.1, 873 aa)
  tRNA(Ala) + L-alanine + ATP = L-alanyl-tRNA(Ala) + AMP + diphosphate
- ArgS, Arginyl-tRNA synthetase (COG0018; EC 6.1.1.19): KEM63_RS15670 (WP_223653281.1, 581 aa)
  tRNA(Arg) + L-arginine + ATP = L-arginyl-tRNA(Arg) + AMP + diphosphate
- AspS, Aspartyl-tRNA synthetase (COG0173; EC 6.1.1.12): KEM63_RS12055 (WP_223651952.1, 591 aa)
  tRNA(Asp) + L-aspartate + ATP = L-aspartyl-tRNA(Asp) + AMP + diphosphate
- CysS, Cysteinyl-tRNA synthetase (COG0215; EC 6.1.1.16): KEM63_RS07865 (WP_223655675.1, 461 aa)
  tRNA(Cys) + L-cysteine + ATP = L-cysteinyl-tRNA(Cys) + AMP + diphosphate
- GatA, Asp-tRNAAsn/Glu-tRNAGln amidotransferase A subunit or related amidase (COG0154; EC 6.3.5.7): KEM63_RS02795 (WP_223654694.1, 595 aa), KEM63_RS03540 (WP_223654824.1, 492 aa), KEM63_RS14045 (WP_223652706.1, 483 aa)
  L-glutamyl-tRNA(Gln) + L-glutamine + ATP + H2O = L-glutaminyl-tRNA(Gln) + L-glutamate + ADP + phosphate + H(+)
- GatB, Asp-tRNAAsn/Glu-tRNAGln amidotransferase B subunit (COG0064): KEM63_RS14050 (WP_223652707.1, 482 aa)
- GatC, Asp-tRNAAsn/Glu-tRNAGln amidotransferase C subunit (COG0721): KEM63_RS14040 (WP_223652704.1, 95 aa)
- GlyS, Glycyl-tRNA synthetase beta subunit (COG0751; EC 6.1.1.14): KEM63_RS00035 (WP_223655906.1, 684 aa)
  tRNA(Gly) + glycine + ATP = glycyl-tRNA(Gly) + AMP + diphosphate
- GlyQ, Glycyl-tRNA synthetase alpha subunit (COG0752; EC 6.1.1.14): KEM63_RS00040 (WP_223653766.1, 315 aa)
  tRNA(Gly) + glycine + ATP = glycyl-tRNA(Gly) + AMP + diphosphate
- HisS, Histidyl-tRNA synthetase (COG0124; EC 6.1.1.21): KEM63_RS03045 (WP_223655802.1, 426 aa)
  tRNA(His) + L-histidine + ATP = L-histidyl-tRNA(His) + AMP + diphosphate + H(+)
- IleS, Isoleucyl-tRNA synthetase (COG0060; EC 6.1.1.5): KEM63_RS03430 (WP_223654805.1, 942 aa)
  tRNA(Ile) + L-isoleucine + ATP = L-isoleucyl-tRNA(Ile) + AMP + diphosphate
- LeuS, Leucyl-tRNA synthetase (COG0495; EC 6.1.1.4): KEM63_RS04245 (WP_223654957.1, 868 aa)
  tRNA(Leu) + L-leucine + ATP = L-leucyl-tRNA(Leu) + AMP + diphosphate
- LysU, Lysyl-tRNA synthetase (class II) (COG1190; EC 6.1.1.6): KEM63_RS13170 (WP_223652360.1, 500 aa)
  tRNA(Lys) + L-lysine + ATP = L-lysyl-tRNA(Lys) + AMP + diphosphate
- MetG, Methionyl-tRNA synthetase (COG0143; EC 6.1.1.10): KEM63_RS06345 (WP_223655348.1, 686 aa)
  tRNA(Met) + L-methionine + ATP = L-methionyl-tRNA(Met) + AMP + diphosphate
- PheS, Phenylalanyl-tRNA synthetase alpha subunit (COG0016; EC 6.1.1.20): KEM63_RS07545 (WP_223655586.1, 338 aa)
  tRNA(Phe) + L-phenylalanine + ATP = L-phenylalanyl-tRNA(Phe) + AMP + diphosphate + H(+)
- PheT, Phenylalanyl-tRNA synthetase beta subunit (COG0072; EC 6.1.1.20): KEM63_RS07550 (WP_223655587.1, 793 aa)
  tRNA(Phe) + L-phenylalanine + ATP = L-phenylalanyl-tRNA(Phe) + AMP + diphosphate + H(+)
- ProS, Prolyl-tRNA synthetase (COG0442; EC 6.1.1.15): KEM63_RS12080 (WP_223651965.1, 577 aa)
  tRNA(Pro) + L-proline + ATP = L-prolyl-tRNA(Pro) + AMP + diphosphate
- SerS, Seryl-tRNA synthetase (COG0172; EC 6.1.1.11): KEM63_RS08605 (WP_223650718.1, 427 aa)
  (1) tRNA(Ser) + L-serine + ATP = L-seryl-tRNA(Ser) + AMP + diphosphate + H(+). (2) tRNA(Sec) + L-serine + ATP = L-seryl-tRNA(Sec) + AMP + diphosphate + H(+)
- TrpS, Tryptophanyl-tRNA synthetase (COG0180; EC 6.1.1.2): KEM63_RS11075 (WP_223651634.1, 405 aa)
  tRNA(Trp) + L-tryptophan + ATP = L-tryptophyl-tRNA(Trp) + AMP + diphosphate + H(+)
- TyrS, Tyrosyl-tRNA synthetase (COG0162; EC 6.1.1.1): KEM63_RS15065 (WP_223653048.1, 399 aa)
  tRNA(Tyr) + L-tyrosine + ATP = L-tyrosyl-tRNA(Tyr) + AMP + diphosphate + H(+)
- ThrS, Threonyl-tRNA synthetase (COG0441; EC 6.1.1.3): KEM63_RS07525 (WP_223655584.1, 641 aa)
  tRNA(Thr) + L-threonine + ATP = L-threonyl-tRNA(Thr) + AMP + diphosphate + H(+)
- ValS, Valyl-tRNA synthetase (COG0525; EC 6.1.1.9): KEM63_RS13940 (WP_223652666.1, 949 aa)
  tRNA(Val) + L-valine + ATP = L-valyl-tRNA(Val) + AMP + diphosphate
Not found in this genome: AsnS (COG0017), GRS1 (COG0423), LysS (COG1384), SepRS (COG2024)
